Organism: Bacteroides reticulotermitis JCM 10512. Proteins placed by automatic annotation (unreviewed entries).

Other members. Genes: JCM10512_162 (W4UN04), JCM10512_1382 (W4UQN1)

Pathway: Fe-Mo cofactor biosynthesis (cofactor biosynthesis) in Bacteroides reticulotermitis JCM 10512.
